Yersinia pestis CO92: enzymatic reactions outside pathways, EC 6.3

Source: YPES214092Cyc

Reactions:
- O-ureidohomoserine + L-aspartate + ATP => H+ + canavaninosuccinate + AMP + diphosphate (EC 6.3.4.5; RXN-10)
   enzyme: argininosuccinate synthase, encoded by argG (YPO1570)
- a cytidine34 in tRNAIle2 + L-lysine + ATP => a lysidine34 in tRNAIle2 + AMP + diphosphate + 2 H+ (EC 6.3.4.19; RXN-1961)
   enzyme: tRNA(Ile)-lysidine synthetase, encoded by tilS (YPO1062)
- UDP-N-acetylmuramoyl-L-alanyl-γ-D-glutamyl-L-lysine + D-alanyl-D-alanine + ATP => H+ + UDP-N-acetyl-α-D-muramoyl-L-alanyl-γ-D-glutamyl-L-lysyl-D-alanyl-D-alanine + phosphate + ADP (EC 6.3.2.10; 6.3.2.10-RXN)
   enzyme: UDP-N-acetylmuramoyl-tripeptide--D-alanyl-D- alanine ligase, encoded by murF (YPO0551)
- β-alanine + (R)-pantoate + ATP => H+ + (R)-pantothenate + phosphate + ADP (EC 6.3.2.1; RXN-14175)
   enzyme: pantoate--beta-alanine ligase, encoded by panC (YPO3402)
- 2 ATP + hydrogen carbonate + ammonium => 2 ADP + phosphate + carbamoyl-phosphate + 2 H+ (EC 6.3.5.5; RXN-13202)
   enzyme: carbamoyl phosphate synthase large subunit, encoded by carB (YPO0482)
   enzyme: carbamoyl phosphate synthase small subunit, encoded by carA (YPO0481)
